Cyanoamino acid metabolism - Bombilactobacillus folatiphilus
KEGG pathway bfp00460
Organism: Bombilactobacillus folatiphilus (Prokaryotes > Bacteria > Bacilli > Bombilactobacillus)
Projected from a reference pathway through KEGG orthologs, so not all of it need apply to this organism.
Only part of this genome's gene assignments is listed here.
Class: Metabolism > Metabolism of other amino acids

Reactions
  L-Aspartate => L-Asparagine. ATP + L-Aspartate + Ammonia <=> AMP + Diphosphate + L-Asparagine (R00483, EC 6.3.1.1). Catalysed by aspartate--ammonia ligase: asnA (MOO45_07460).
  L-Asparagine => L-Aspartate. L-Asparagine + H2O <=> L-Aspartate + Ammonia (R00485, EC 3.5.1.1). Catalysed by L-asparaginase: MOO45_01730.
  Glycine <=> L-Serine. 5,10-Methylenetetrahydrofolate + Glycine + H2O <=> Tetrahydrofolate + L-Serine (R00945, EC 2.1.2.1). Catalysed by glycine hydroxymethyltransferase: MOO45_02450.
